EMBL GEMs Acinetobacter soli GFJ2: genome-scale metabolic model of Acinetobacter soli GFJ2
Built automatically with CarveMe from the RefSeq genome (Machado et al. 2018, PMID 30192979).

The model has 1928 reactions, 1364 metabolites and 872 genes. Metabolites by compartment: cytosol 852, periplasm 294, extracellular space 218.
The model file names no subsystems; reactions are grouped by the subsystem or pathway that their identifiers have in BiGG, VMH, KEGG or MetaCyc, so a group may be only a fragment of its pathway.

Subsystems (reactions, genes):
- Exchange and demand reactions: 214, 0
- Transport, Inner Membrane: 195, 86
- Transport, Outer Membrane Porin: 165, 8
- Glycerophospholipid metabolism: 149, 16
- Cofactor and Prosthetic Group Biosynthesis: 132, 111
- Cell Envelope Biosynthesis: 111, 42
- Nucleotide Salvage Pathway: 86, 60
- Alternate Carbon Metabolism: 75, 69
- Transport: 61, 57
- Membrane Lipid Metabolism: 43, 30
- Transport, extracellular: 42, 31
- Inorganic Ion Transport and Metabolism: 40, 31
- Transport, Outer Membrane: 37, 10
- Arginine and proline metabolism: 34, 36
- Oxidative Phosphorylation: 29, 53
- Murein Recycling: 26, 18
- Purine and Pyrimidine Biosynthesis: 23, 23
- Aromatic Compounds Degradation, B Ketoadipate pathway: 22, 25
- Tyrosine, Tryptophan, and Phenylalanine Metabolism: 20, 24
- Valine, leucine, and isoleucine metabolism: 18, 17
- Lysine metabolism: 17, 9
- Aromatic Compounds Degradation, Toluene Pathway: 16, 5
- Methionine Metabolism: 16, 18
- Glycolysis / Gluconeogenesis: 16, 19
- Reactions with no subsystem: 16, 12
- Lipopolysaccharide Biosynthesis / Recycling: 16, 14
- Histidine metabolism: 15, 15
- Citric Acid Cycle: 13, 17
- Pyruvate metabolism: 12, 13
- Cysteine Metabolism: 12, 21
- Threonine and Lysine Metabolism: 12, 14
- Folate Metabolism: 12, 13
- Murein Biosynthesis: 11, 8
- PHAs Metabolism: 10, 1
- Pentose phosphate pathway: 10, 10
- Alanine and Aspartate Metabolism: 9, 14
- Carbohydrates and related molecules: 8, 3
- Nitrogen metabolism: 8, 5
- Glycine and Serine Metabolism: 8, 9
- Anaplerotic Reactions: 8, 9
- 4 hydroxyphenylacetate catabolism: 7, 4
- Tyrosine metabolism: 6, 4
- Aromatic Compound degradation: 6, 5
- Lipids: 5, 4
- Vitamins and Cofactor Biosynthesis: 5, 3
- Sulfur metabolism: 5, 5
- Methylglyoxal Metabolism: 5, 9
- Putative Transporters: 5, 4
- Valine, leucine and isoleucine degradation: 5, 2
- Glutamate metabolism: 5, 8
- Fatty Acid Metabolism: 4, 3
- NAD Metabolism: 4, 2
- Aromatic Acid Breakdown: 3, 4
- Fatty Acid Degradation: 3, 7
- Butanoate metabolism: 3, 5
- Nucleotides and nucleic acids: 3, 1
- Nucleotides: 3, 3
- Purine metabolism: 3, 1
- Folate biosynthesis: 3, 1
- Fatty acid activation: 3, 2
- Phosphate and sulfur: 3, 1
- Glyoxylate Metabolism: 3, 2
- Glycine, serine, alanine, and threonine metabolism: 3, 2
- Amino acids and related molecules: 3, 1
- Phenylalanine metabolism: 3, 6
- Glycolysis: 2, 1
- TCA cycle: 2, 2
- Redox Metabolism: 2, 2
- Glycine, serine and threonine metabolism: 2, 4
- Other Amino Acid Metabolism: 2, 2
- Riboflavin metabolism: 2, 4
- Photosynthesis: 2, 1
- Central Metabolism: 2, 3
- Galactose metabolism: 2, 0
- Glyoxylate and dicarboxylate metabolism: 2, 3
- Glutathione metabolism: 2, 2
- Channel-type facilitator: 2, 5
- Biomass and maintenance functions: 2, 3
- Gluconeogenesis: 2, 2
- Respiration: 2, 2
- Benzoate degradation: 1, 2
- Urea cycle and metabolism of amino groups: 1, 1
- Aminosugars metabolism: 1, 0
- IMP Biosynthesis: 1, 2
- beta-Alanine metabolism: 1, 0
- ARG transport: 1, 1
- Alternate Carbon and Nitrogen source, Amines and Polyamines Metabolism: 1, 2
- Pyrimidine metabolism: 1, 1
- Phenylacetyl-CoA pathway: 1, 3
- Tetrahydrobiopterin: 1, 1
- Methane metabolism: 1, 2
- Energy Metabolism: 1, 0
- Membrane bioenergetics: 1, 0
- Glycerolipid metabolism: 1, 2
- Terpenoid backbone biosynthesis: 1, 1
- Nucleotide Metabolism: 1, 1
- Polyprenyl Metabolism: 1, 1
- Propanoate metabolism: 1, 1
- Other: 1, 0
- Nitrite metabolism: 1, 1
- Amino Acid Metabolism: 1, 2
- Homogentisate Pathway: 1, 0
- Vitamin B6 metabolism: 1, 1
- Pyridoxine Metabolism: 1, 1
- Oxidoreduction of electron transfer metabolites: 1, 1
- Lipopolysaccharide biosynthesis: 1, 0
- Cofactor and Prosthetic Group Metabolism: 1, 4
- Thiamine metabolism: 1, 1
- Tryptophan metabolism: 1, 4
- UREA CYCLE: 1, 7

Biomass reaction Biomass reaction: 0.000215957 10-Formyltetrahydrofolate + 0.497466 L-Alanine + 0.000215957 S-Adenosyl-L-methionine + 0.286451 L-Arginine + 0.233442 L-Asparagine + 0.233442 L-Aspartate + 52.4155 ATP + 0.00504062 Calcium + 0.00504062 Chloride + 0.000557809 Coenzyme A + 9.68419e-05 Co2+ + 0.129292 CTP + 0.000686609 Cu2+ + 0.0886878 L-Cysteine + 0.0253397 DATP + 0.0261638 DCTP + 0.0261638 DGTP + 0.0253397 DTTP + 0.000215957 Flavin adenine dinucleotide oxidized + 0.00650293 Fe2+ + 0.00756142 Fe3+ + 0.254849 L-Glutamine + 0.254849 L-Glutamate + 0.59329 Glycine + 0.208303 GTP + 47.0666 H2O + 0.0917461 L-Histidine + 0.281354 L-Isoleucine + 0.189029 Potassium + 0.436303 L-Leucine + 0.332324 L-Lysine + 0.148832 L-Methionine + 0.00840103 Magnesium + 0.000215957 5,10-Methylenetetrahydrofolate + 0.000669178 Mn2+ + 9.68419e-05 Menaquinol 8 + 0.00177318 Nicotinamide adenine dinucleotide + 0.000432883 Nicotinamide adenine dinucleotide phosphate + 0.179414 L-Phenylalanine + 0.214074 L-Proline + 0.000215957 Pyridoxal 5'-phosphate + 0.000215957 Riboflavin + 0.208977 L-Serine + 0.004201 Sulfate + 0.000215957 5,6,7,8-Tetrahydrofolate + 0.000215957 Thiamine diphosphate + 0.245675 L-Threonine + 0.0550478 L-Tryptophan + 0.133541 L-Tyrosine + 0.0968419 Undecaprenyl-diphospho-N-acetylmuramoyl-(N-acetylglucosamine)-L-ala-D-glu-meso-2,6-diaminopimeloyl-D-ala-D-ala + 0.139553 UTP + 0.409798 L-Valine + 0.000330231 Zinc => 52.2462 ADP + 52.2462 H+ + 52.242 Phosphate + 0.749462 Diphosphate